Synechococcus sp. A18-46.1
==========================

Carbohydrate-active enzymes of this genome, by CAZy family (locus or protein name [GenBank protein]).
Taxonomy ID: 1866940
Lineage: cellular organisms; Bacteria; Bacillati; Cyanobacteriota/Melainabacteria group; Cyanobacteriota; Cyanophyceae; Synechococcales; Synechococcaceae; Synechococcus; unclassified Synechococcus
Glycoside Hydrolases (GH) in 15 proteins; GlycosylTransferases (GT) in 48 proteins; Carbohydrate Esterases (CE) in 2 proteins; Carbohydrate-Binding Modules (CBM) in 4 proteins

GH3
  SynA18461_02583 [QNJ15194.1]
GH13
  SynA18461_02860 [QNJ15466.1]
  SynA18461_02275 [QNJ14904.1]
  SynA18461_02278 [QNJ14907.1]
GH23
  SynA18461_00303 [QNJ12961.1]
GH38
  SynA18461_00289 [QNJ12947.1]
GH57
  SynA18461_00796 (fragment) [QNJ13448.1]
GH77
  SynA18461_01086 (fragment) [QNJ13733.1]
GH100
  SynA18461_02295 [QNJ14918.1]
GH104
  SynA18461_01702 [QNJ14344.1]
  SynA18461_01490 [QNJ14132.1]
GH116
  SynA18461_01831 [QNJ14470.1]
GHnc
  SynA18461_00931 [QNJ13580.1]
GT2
  SynA18461_00494 [QNJ13148.1]
  SynA18461_01238 [QNJ13884.1]
  SynA18461_00063 [QNJ12726.1]
  SynA18461_00184 [QNJ12844.1]
  SynA18461_01768 [QNJ14409.1]
  SynA18461_00173 [QNJ12833.1]
  SynA18461_00705 [QNJ13356.1]
  SynA18461_01565 [QNJ14207.1]
  SynA18461_02584 [QNJ15195.1]
  SynA18461_00462 [QNJ13117.1]
  SynA18461_02463 [QNJ15080.1]
  SynA18461_00718 [QNJ13369.1]
GT2+GT2
  SynA18461_00709 [QNJ13360.1]
GT4
  SynA18461_01896 [QNJ14532.1]
  SynA18461_00180 [QNJ12840.1]
  SynA18461_00214 [QNJ12874.1]
  SynA18461_00463 [QNJ13118.1]
  SynA18461_00727 [QNJ13378.1]
  SynA18461_00178 [QNJ12838.1]
  SynA18461_00525 [QNJ13179.1]
  SynA18461_02953 [QNJ15559.1]
  SynA18461_00054 [QNJ12717.1]
  SynA18461_02180 [QNJ14813.1]
  SynA18461_00454 [QNJ13109.1]
GT4+GT4
  SynA18461_00183 [QNJ12843.1]
GT5
  SynA18461_01128 [QNJ13775.1]
GT19
  SynA18461_00612 [QNJ13265.1]
GT20
  SynA18461_01453 [QNJ14095.1]
GT26
  SynA18461_00262 [QNJ12921.1]
GT28
  SynA18461_02716 [QNJ15325.1]
GT35
  SynA18461_00160 [QNJ12820.1]
GT41
  SynA18461_01112 [QNJ13759.1]
GT51
  SynA18461_01935 [QNJ14570.1]
GT60
  SynA18461_00896 [QNJ13546.1]
GT81
  SynA18461_02861 [QNJ15467.1]
GT107+GT107
  SynA18461_00446 (fragment) [QNJ13101.1]
GT119
  SynA18461_02395 [QNJ15015.1]
  SynA18461_00521 [QNJ13175.1]
GT121
  SynA18461_00306 [QNJ12964.1]
GTnc
  SynA18461_00497 [QNJ13151.1]
  SynA18461_00109 [QNJ12770.1]
  SynA18461_00087 [QNJ12750.1]
  SynA18461_02591 [QNJ15202.1]
  SynA18461_01116 (fragment) [QNJ13763.1]
  SynA18461_00378 [QNJ13033.1]
  SynA18461_00495 [QNJ13149.1]
  SynA18461_01115 [QNJ13762.1]
  SynA18461_00092 [QNJ12754.1]
CE9
  SynA18461_02660 [QNJ15269.1]
CE11
  SynA18461_00609 [QNJ13262.1]
CBM48+GH13
  SynA18461_01721 [QNJ14363.1]
  SynA18461_00642 [QNJ13294.1]
CBM50
  SynA18461_01382 [QNJ14024.1]
CBM50+CBM50+CBM50
  SynA18461_02280 [QNJ14909.1]